Organism: Candidatus Minimicrobia vallesae, genome GCF_018866205.1 (Other_Bacteria); 9 of 21 orthologous groups of one pathway present.

- Pth, Peptidyl-tRNA hydrolase (COG0193; EC 3.1.1.29): KOY49_RS01690 (WP_232736448.1, 186 aa)
  an N-acyl-L-alpha-aminoacyl-tRNA + H2O = an N-acyl-L-amino acid + a tRNA + H(+)
- PrfA, Protein chain release factor RF1 (COG0216): KOY49_RS01200 (WP_232736378.1, 356 aa)
- Efp, Translation elongation factor P (EF-P)/translation initiation factor 5A (eIF-5A) (COG0231): KOY49_RS00525 (WP_232736276.1, 64 aa), KOY49_RS00530 (WP_232736578.1, 127 aa)
- Tsf, Translation elongation factor EF-Ts (COG0264): KOY49_RS01225 (WP_129632381.1, 198 aa)
- InfC, Translation initiation factor IF-3 (COG0290): KOY49_RS00760 (WP_232736310.1, 100 aa)
- InfA, Translation initiation factor IF-1 (COG0361): KOY49_RS02400 (WP_232736549.1, 80 aa)
- FusA, Translation elongation factor EF-G, a GTPase (COG0480): KOY49_RS02605 (WP_232735886.1, 696 aa)
- InfB, Translation initiation factor IF-2, a GTPase (COG0532): KOY49_RS00915 (WP_232736331.1, 48 aa), KOY49_RS00920 (WP_269802182.1, 195 aa)
- PrfB, Protein chain release factor PrfB (COG1186): KOY49_RS01405 (WP_129635424.1, 363 aa)
Not found in this genome: SUI1 (COG0023), TufA (COG0050), SUI2 (COG1093), GCD2 (COG1184), eRF1 (COG1503), GCD7 (COG1601), TIF6 (COG1976), EFB1 (COG2092), SelB (COG3276), PrfC (COG4108), TEF1 (COG5256), GCD11 (COG5257)

Pathway or system: Translation factors.
